SRR22360831_bin.6 (ParkinsonLab/Chicken_microbiome): TCA cycle VII (acetate-producers)
Organism: Candidatus Gallimonas intestinigallinarum
8 reactions and 2 genes.

reaction | equation | compartment | EC | gene rule | PMID
rxn00198_c0: Isocitrate:NADP+ oxidoreductase (decarboxylating) | NADP + Isocitrate -> CO2 + NADPH + 2-Oxoglutarate | cytosol | 1.1.1.42 | k141_109975_9_968 | -
rxn00256_c0: acetyl-CoA:oxaloacetate C-acetyltransferase (thioester-hydrolysing) | H2O + Acetyl-CoA + Oxaloacetate -> H+ + CoA + Citrate | cytosol | 2.3.3.3, 2.3.3.16, 2.3.3.1, 4.1.3.7 | k141_34079_3192_1888 | -
rxn01387_c0: Isocitrate:NADP+ oxidoreductase (decarboxylating) | NADP + Isocitrate <-> H+ + NADPH + Oxalosuccinate | cytosol | 1.1.1.42 | k141_109975_9_968 | -
rxn00199_c0: oxalosuccinate carboxy-lyase (2-oxoglutarate-forming) | H+ + Oxalosuccinate -> CO2 + 2-Oxoglutarate | cytosol | 1.1.1.42 | k141_109975_9_968 | -
rxn15278_c0: Isocitrate:NADP+ oxidoreductase | NADP + D-threo-Isocitric acid <-> H+ + NADPH + Oxalosuccinate | cytosol | 1.1.1.42 | k141_109975_9_968 | -
rxn15279_c0: Isocitrate:NADP+ oxidoreductase | NADP + D-erythro-Isocitric acid <-> H+ + NADPH + Oxalosuccinate | cytosol | 1.1.1.42 | k141_109975_9_968 | -
rxn15022_c0: Isocitrate:NADP+ oxidoreductase (decarboxylating) | NADP + D-threo-Isocitric acid -> CO2 + NADPH + 2-Oxoglutarate | cytosol | 1.1.1.42 | k141_109975_9_968 | -
rxn15023_c0: Isocitrate:NADP+ oxidoreductase (decarboxylating) | NADP + D-erythro-Isocitric acid -> CO2 + NADPH + 2-Oxoglutarate | cytosol | 1.1.1.42 | k141_109975_9_968 | -